# Pedobacter sp. G11

Carbohydrate-active enzymes of this genome, by CAZy family (locus or protein name [GenBank protein]).
Taxonomy ID: 2482728
Lineage: cellular organisms; Bacteria; Pseudomonadati; FCB group; Bacteroidota/Chlorobiota group; Bacteroidota; Sphingobacteriia; Sphingobacteriales; Sphingobacteriaceae; Pedobacter; unclassified Pedobacter
Glycoside Hydrolases (GH) in 123 proteins; GlycosylTransferases (GT) in 86 proteins; Polysaccharide Lyases (PL) in 3 proteins; Carbohydrate Esterases (CE) in 13 proteins; Carbohydrate-Binding Modules (CBM) in 16 proteins

GH1 (2): EA772_09895 [AZI25642.1]; EA772_14875 [AZI26562.1]
GH2 (6): EA772_18885 [AZI27303.1]; EA772_16835 (fragment) [AZI28052.1]; EA772_15675 [AZI26708.1]; EA772_16770 [AZI26906.1]; EA772_15670 [AZI26707.1]; EA772_06710 [AZI25052.1]
GH2+CBM57+CBM97 (1): EA772_16695 [AZI26894.1]
GH3 (4): EA772_10515 [AZI25751.1]; EA772_03990 [AZI27919.1]; EA772_00695 (BglX) [AZI23932.1]; EA772_15685 [AZI28033.1]
GH5 (5): EA772_11140 [AZI25869.1]; EA772_18590 [AZI27247.1]; EA772_20245 [AZI27558.1]; EA772_13885 [AZI26378.1]; EA772_13760 [AZI26357.1]
GH9+CEnc (1): EA772_06050 [AZI24930.1]
GH13 (5): EA772_08700 [AZI25419.1]; EA772_08685 [AZI25416.1]; EA772_14455 [AZI26480.1]; EA772_13545 [AZI28008.1]; EA772_12245 [AZI26074.1]
GH13+GH77 (1): EA772_19455 (TreY) [AZI27409.1]
GH15 (3): EA772_14105 [AZI28020.1]; EA772_12775 [AZI26175.1]; EA772_19110 [AZI27344.1]
GH16 (2): EA772_03680 [AZI27915.1]; EA772_06030 [AZI24927.1]
GH18 (5): EA772_13755 [AZI26356.1]; EA772_13750 [AZI26355.1]; EA772_06260 [AZI24969.1]; EA772_03185 [AZI24398.1]; EA772_13805 [AZI26365.1]
GH20 (5): EA772_13765 [AZI28009.1]; EA772_08850 [AZI25447.1]; EA772_21840 [AZI27863.1]; EA772_19790 [AZI27471.1]; EA772_13785 [AZI26361.1]
GH23 (1): EA772_02545 [AZI24280.1]
GH23+CBM50+CBM50 (1): EA772_04255 [AZI24593.1]
GH25 (1): EA772_20855 [AZI27674.1]
GH28 (2): EA772_04890 [AZI24715.1]; EA772_16685 [AZI26892.1]
GH29 (4): EA772_07060 [AZI25118.1]; EA772_10530 [AZI25754.1]; EA772_10510 [AZI25750.1]; EA772_15345 [AZI26648.1]
GH30 (2): EA772_00590 [AZI23911.1]; EA772_18880 [AZI27302.1]
GH31 (1): EA772_11315 [AZI25903.1]
GH31+CBM32 (1): EA772_12685 [AZI26158.1]
GH32 (2): EA772_13730 [AZI26351.1]; EA772_08165 [AZI25322.1]
GH33 (1): EA772_16785 [AZI26908.1]
GH37 (1): EA772_14490 (TreF) [AZI26486.1]
GH43 (9): EA772_13880 [AZI28012.1]; EA772_19575 [AZI28078.1]; EA772_13810 [AZI26366.1]; EA772_20250 [AZI27559.1]; EA772_13700 (fragment) [AZI26345.1]; EA772_20870 [AZI27677.1]; EA772_20255 [AZI27560.1]; EA772_13705 (fragment) [AZI26346.1]; EA772_16755 [AZI28048.1]
GH43+CBM91 (1): EA772_04880 [AZI24713.1]
GH65 (2): EA772_14485 [AZI26485.1]; EA772_08695 [AZI25418.1]
GH73+CBM50 (2): EA772_05480 [AZI24823.1]; EA772_05475 [AZI24822.1]
GH76 (2): EA772_19005 [AZI28069.1]; EA772_10065 [AZI25673.1]
GH78 (6): EA772_20570 [AZI27620.1]; EA772_11380 [AZI25915.1]; EA772_16815 [AZI26913.1]; EA772_11730 [AZI25979.1]; EA772_16825 [AZI26915.1]; EA772_16775 [AZI28050.1]
GH88 (1): EA772_15695 [AZI26710.1]
GH89 (1): EA772_00380 [AZI27883.1]
GH92 (6): EA772_10100 [AZI25680.1]; EA772_10075 [AZI25675.1]; EA772_00135 [AZI23829.1]; EA772_00965 [AZI23983.1]; EA772_19100 [AZI28072.1]; EA772_06705 [AZI25051.1]
GH95 (1): EA772_16690 [AZI26893.1]
GH97 (2): EA772_01030 [AZI23995.1]; EA772_15665 [AZI26706.1]
GH105 (1): EA772_04895 [AZI24716.1]
GH106 (2): EA772_11735 [AZI25980.1]; EA772_16875 [AZI26924.1]
GH109 (2): EA772_18775 [AZI27281.1]; EA772_10600 [AZI25767.1]
GH125 (1): EA772_19000 [AZI27326.1]
GH127 (1): EA772_16880 [AZI26925.1]
GH130 (3): EA772_18845 [AZI27295.1]; EA772_15850 [AZI28037.1]; EA772_10000 [AZI25660.1]
GH137 (1): EA772_16830 [AZI26916.1]
GH138 (1): EA772_16675 [AZI26890.1]
GH139 (1): EA772_16890 [AZI26927.1]
GH140 (1): EA772_16750 [AZI26904.1]
GH141 (1): EA772_16800 [AZI28051.1]
GH142 (2): EA772_20210 [AZI27551.1]; EA772_16680 [AZI26891.1]
GH143 (1): EA772_16760 [AZI26905.1]
GH144 (2): EA772_00690 [AZI23931.1]; EA772_00685 [AZI23930.1]
GH146 (1): EA772_15410 [AZI26661.1]
GH163 (1): EA772_18975 [AZI27321.1]
GH171 (1): EA772_21675 [AZI27831.1]
GH172 (1): EA772_07110 [AZI25127.1]
GH177 (1): EA772_12260 [AZI26077.1]
GH183 (1): EA772_18860 [AZI27298.1]
GHnc (1): EA772_14465 (fragment) [AZI26482.1]
GT1 (2): EA772_06475 (fragment) [AZI25010.1]; EA772_07180 [AZI25141.1]
GT2 (31): EA772_07910 [AZI25274.1]; EA772_17915 [AZI27119.1]; EA772_07040 [AZI25114.1]; EA772_18965 [AZI27319.1]; EA772_09125 [AZI25499.1]; EA772_10940 [AZI25831.1]; EA772_07560 [AZI25211.1]; EA772_12555 [AZI26134.1]; EA772_09300 [AZI25528.1]; EA772_07285 [AZI25160.1]; EA772_07295 [AZI25162.1]; EA772_11160 [AZI25873.1]; EA772_08335 [AZI25353.1]; EA772_11005 [AZI25844.1]; EA772_07465 [AZI25193.1]; EA772_07400 [AZI25182.1]; EA772_07925 [AZI25277.1]; EA772_07915 [AZI25275.1]; EA772_10925 [AZI25828.1]; EA772_10985 [AZI25840.1]; EA772_10990 [AZI25841.1]; EA772_12560 [AZI26135.1]; EA772_14590 [AZI26505.1]; EA772_11050 [AZI25853.1]; EA772_07395 [AZI25181.1]; EA772_11125 [AZI25866.1]; EA772_11015 [AZI25846.1]; EA772_07305 [AZI25164.1]; EA772_15115 [AZI26609.1]; EA772_11040 [AZI25851.1]; EA772_07905 [AZI25273.1]
GT4 (27): EA772_07380 [AZI25178.1]; EA772_07520 [AZI25203.1]; EA772_12135 [AZI26053.1]; EA772_14610 [AZI26509.1]; EA772_07385 [AZI25179.1]; EA772_07045 [AZI25115.1]; EA772_11045 [AZI25852.1]; EA772_14880 (fragment) [AZI26563.1]; EA772_11020 [AZI25847.1]; EA772_10930 [AZI25829.1]; EA772_18840 [AZI27294.1]; EA772_07570 [AZI25213.1]; EA772_07900 [AZI25272.1]; EA772_07415 [AZI25184.1]; EA772_16355 [AZI26830.1]; EA772_17600 (fragment) [AZI27058.1]; EA772_07565 [AZI25212.1]; EA772_11010 [AZI25845.1]; EA772_11080 [AZI25858.1]; EA772_08355 [AZI25356.1]; EA772_02565 (BshA) [AZI24284.1]; EA772_10950 [AZI25833.1]; EA772_16360 [AZI26831.1]; EA772_07300 [AZI25163.1]; EA772_07445 [AZI25190.1]; EA772_07550 [AZI25209.1]; EA772_16365 [AZI26832.1]
GT5 (2): EA772_07840 (fragment) [AZI25260.1]; EA772_12765 [AZI26173.1]
GT11 (1): EA772_11055 [AZI25854.1]
GT14 (1): EA772_07495 [AZI25198.1]
GT19 (1): EA772_10030 [AZI25666.1]
GT20 (1): EA772_12780 [AZI26176.1]
GT26 (2): EA772_07595 [AZI25218.1]; EA772_07440 [AZI25189.1]
GT28 (1): EA772_11225 (MurG) [AZI25886.1]
GT30 (1): EA772_09160 [AZI25506.1]
GT51 (5): EA772_11625 [AZI25962.1]; EA772_08255 [AZI25340.1]; EA772_18115 [AZI27157.1]; EA772_18940 (PbpC) [AZI27314.1]; EA772_05765 [AZI24876.1]
GT119 (2): EA772_11220 [AZI25885.1]; EA772_11845 (RodA) [AZI26002.1]
GT130 (1): EA772_07390 [AZI25180.1]
GTnc (8): EA772_12990 [AZI26214.1]; EA772_20930 [AZI28088.1]; EA772_10970 [AZI25837.1]; EA772_10980 [AZI25839.1]; EA772_07930 [AZI25278.1]; EA772_21405 [AZI27779.1]; EA772_07450 [AZI25191.1]; EA772_07535 [AZI25206.1]
PL1 (2): EA772_16735 [AZI26901.1]; EA772_16740 [AZI26902.1]
PL10 (1): EA772_04900 (PelA) [AZI24717.1]
CE4 (1): EA772_09910 [AZI25645.1]
CE8 (2): EA772_04945 [AZI27928.1]; EA772_04885 [AZI24714.1]
CE9 (2): EA772_13775 (NagA) [AZI26359.1]; EA772_04330 (NagA) [AZI24608.1]
CE11 (1): EA772_06195 [AZI24957.1]
CE12 (1): EA772_04940 [AZI24724.1]
CE14 (1): EA772_21730 (Bshb1) [AZI27842.1]
CE19 (1): EA772_16790 [AZI26909.1]
CE20 (3): EA772_15650 [AZI26704.1]; EA772_16885 [AZI26926.1]; EA772_16765 [AZI28049.1]
CBM13+GH43 (1): EA772_13835 [AZI26371.1]
CBM32 (1): EA772_00385 [AZI23874.1]
CBM48+GH13 (4): EA772_16515 (GlgX) [AZI26860.1]; EA772_11320 (GlgB) [AZI25904.1]; EA772_19460 (TreZ) [AZI27410.1]; EA772_08710 [AZI25421.1]
CBM50+CBM50+CBM50+CBM50+CBM50 (1): EA772_19330 [AZI27385.1]
CBM103+CBM102 (1): EA772_03685 [AZI24488.1]